GMP biosynthesis in Ceuthmochares aereus

Class: Purine metabolism. Proteins placed by automatic annotation (unreviewed entries).

Sub-pathway: GMP from XMP (L-Gln route)
Step 1 of 1: GMP synthase (glutamine-hydrolyzing) (EC 6.3.5.2). Genes: Gmps (CEUAER_R05177, A0A7L4JRU9)
  XMP + L-glutamine + ATP + H2O = GMP + L-glutamate + AMP + diphosphate + 2 H(+) [RHEA:11680]
